A KEGG organism pathway
Organism: Corynebacterium ulcerans 809 (Prokaryotes > Bacteria > Actinomycetota > Corynebacterium)
Projected from a reference pathway through KEGG orthologs, so not all of it need apply to this organism.

Reaction sequence 1
1. Pyruvate + Thiamin diphosphate => 2-(alpha-Hydroxyethyl)thiamine diphosphate. Pyruvate + Thiamin diphosphate <=> 2-(alpha-Hydroxyethyl)thiamine diphosphate + CO2 (R00014, EC 1.2.4.1). Catalysed by pyruvate dehydrogenase E1 component: aceE (CULC809_01582).
2. 2-(alpha-Hydroxyethyl)thiamine diphosphate + Enzyme N6-(lipoyl)lysine <=> [Dihydrolipoyllysine-residue acetyltransferase] S-acetyldihydrolipoyllysine + Thiamin diphosphate (R03270, EC 1.2.4.1). Catalysed by pyruvate dehydrogenase E1 component: aceE.
3. [Dihydrolipoyllysine-residue acetyltransferase] S-acetyldihydrolipoyllysine => Acetyl-CoA + Enzyme N6-(dihydrolipoyl)lysine. Acetyl-CoA + Enzyme N6-(dihydrolipoyl)lysine <=> CoA + [Dihydrolipoyllysine-residue acetyltransferase] S-acetyldihydrolipoyllysine (R02569, EC 2.3.1.12). Catalysed by pyruvate dehydrogenase E2 component (dihydrolipoyllysine-residue acetyltransferase): sucB (CULC809_01538).
- Alternative to steps 1-3: Pyruvate => Acetyl-CoA. Pyruvate + CoA + NAD+ <=> Acetyl-CoA + CO2 + NADH + H+ (R00209, EC 1.2.1.104). Catalysed by pyruvate dehydrogenase E1 component: aceE; dihydrolipoyl dehydrogenase: lpd (CULC809_00283); pyruvate dehydrogenase E2 component (dihydrolipoyllysine-residue acetyltransferase): sucB.
4. Enzyme N6-(dihydrolipoyl)lysine <=> Enzyme N6-(lipoyl)lysine. Enzyme N6-(dihydrolipoyl)lysine + NAD+ <=> Enzyme N6-(lipoyl)lysine + NADH + H+ (R07618, EC 1.8.1.4). Catalysed by dihydrolipoyl dehydrogenase: lpd.

Reaction sequence 2
1. Octanoyl-[acp] => [Lipoyl-carrier protein E2]-N6-octanoyl-L-lysine. Octanoyl-[acp] + Lipoyl-carrier protein E2 <=> [Lipoyl-carrier protein E2]-N6-octanoyl-L-lysine + Acyl-carrier protein (R12427, EC 2.3.1.181). Catalysed by lipoyl(octanoyl) transferase: lipB (CULC809_01543).
2. [Lipoyl-carrier protein E2]-N6-octanoyl-L-lysine => Enzyme N6-(dihydrolipoyl)lysine. [Lipoyl-carrier protein E2]-N6-octanoyl-L-lysine + [Fe-S] cluster scaffold protein carrying a [4Fe-4S]2+ cluster + 2 S-Adenosyl-L-methionine + 2 Reduced [2Fe-2S] ferredoxin + 8 H+ <=> Enzyme N6-(dihydrolipoyl)lysine + [Fe-S] cluster scaffold protein + 2 Hydrogen sulfide + 4 Fe2+ + 2 L-Methionine + 2 5'-Deoxyadenosine + 2 Oxidized [2Fe-2S] ferredoxin (R12423, EC 2.8.1.8). Catalysed by lipoyl synthase: lipA (CULC809_01544).
3. From the substrate of step 1: Octanoyl-[acp] => [Glycine cleavage system H]-N6-octanoyl-L-lysine. Octanoyl-[acp] + Glycine cleavage system H <=> [Glycine cleavage system H]-N6-octanoyl-L-lysine + Acyl-carrier protein (R12428, EC 2.3.1.181). Catalysed by lipoyl(octanoyl) transferase: lipB.
4. [Glycine cleavage system H]-N6-octanoyl-L-lysine => Dihydrolipoylprotein. [Glycine cleavage system H]-N6-octanoyl-L-lysine + [Fe-S] cluster scaffold protein carrying a [4Fe-4S]2+ cluster + 2 S-Adenosyl-L-methionine + 2 Reduced [2Fe-2S] ferredoxin + 8 H+ <=> Dihydrolipoylprotein + [Fe-S] cluster scaffold protein + 2 Hydrogen sulfide + 4 Fe2+ + 2 L-Methionine + 2 5'-Deoxyadenosine + 2 Oxidized [2Fe-2S] ferredoxin (R12424, EC 2.8.1.8). Catalysed by lipoyl synthase: lipA.

Reaction sequence 3
1. Glycine + Lipoylprotein <=> [Protein]-S8-aminomethyldihydrolipoyllysine + CO2 (R03425, EC 1.4.4.2). Catalysed by glycine cleavage system P protein (glycine dehydrogenase): gcvP (CULC809_01539).
2. [Protein]-S8-aminomethyldihydrolipoyllysine + Tetrahydrofolate <=> Dihydrolipoylprotein + 5,10-Methylenetetrahydrofolate + Ammonia (R04125, EC 2.1.2.10). Catalysed by glycine cleavage system T protein (aminomethyltransferase): gcvT (CULC809_01540).
3. Dihydrolipoylprotein <=> Lipoylprotein. Dihydrolipoylprotein + NAD+ <=> Lipoylprotein + NADH + H+ (R03815, EC 1.8.1.4). Catalysed by dihydrolipoyl dehydrogenase: lpd.
4. From the substrate of step 2: Glycine + Tetrahydrofolate => Ammonia + 5,10-Methylenetetrahydrofolate. Glycine + Tetrahydrofolate + NAD+ <=> 5,10-Methylenetetrahydrofolate + Ammonia + CO2 + NADH + H+ (R01221, EC 1.4.1.27). Catalysed by glycine cleavage system P protein (glycine dehydrogenase): gcvP; dihydrolipoyl dehydrogenase: lpd; glycine cleavage system T protein (aminomethyltransferase): gcvT; glycine cleavage system H protein: gcvH (CULC809_01541).

Further reactions
- 2-Oxoglutarate + Thiamin diphosphate => 3-Carboxy-1-hydroxypropyl-ThPP. 2-Oxoglutarate + Thiamin diphosphate <=> 3-Carboxy-1-hydroxypropyl-ThPP + CO2 (R00621, EC 1.2.4.2). Catalysed by multifunctional 2-oxoglutarate metabolism enzyme: sucA (CULC809_00844).
- 3-Carboxy-1-hydroxypropyl-ThPP + Enzyme N6-(lipoyl)lysine <=> [Dihydrolipoyllysine-residue succinyltransferase] S-succinyldihydrolipoyllysine + Thiamin diphosphate (R03316, EC 1.2.4.2). Catalysed by multifunctional 2-oxoglutarate metabolism enzyme: sucA.
- [Dihydrolipoyllysine-residue succinyltransferase] S-succinyldihydrolipoyllysine => Succinyl-CoA + Enzyme N6-(dihydrolipoyl)lysine. Succinyl-CoA + Enzyme N6-(dihydrolipoyl)lysine <=> CoA + [Dihydrolipoyllysine-residue succinyltransferase] S-succinyldihydrolipoyllysine (R02570, EC 2.3.1.61). Catalysed by multifunctional 2-oxoglutarate metabolism enzyme: sucA.

The pathway described above: Lipoic acid metabolism - Corynebacterium ulcerans 809
KEGG pathway cuc00785
Class: Metabolism > Metabolism of cofactors and vitamins

Modules complete in this genome
- Glycine cleavage system (M00621)
- Pyruvate oxidation, pyruvate => acetyl-CoA (M00307)
- Lipoic acid biosynthesis, plants and bacteria, octanoyl-ACP => dihydrolipoyl-E2/H (M00881)
